Pseudomonas chlororaphis ZH2

Carbohydrate-active enzymes of this genome, by CAZy family (locus or protein name [GenBank protein]).
Taxonomy ID: 587753
Lineage: cellular organisms; Bacteria; Pseudomonadati; Pseudomonadota; Gammaproteobacteria; Pseudomonadales; Pseudomonadaceae; Pseudomonas; group; Pseudomonas chlororaphis
Glycoside Hydrolases (GH) in 39 proteins; GlycosylTransferases (GT) in 51 proteins; Polysaccharide Lyases (PL) in 2 proteins; Carbohydrate Esterases (CE) in 4 proteins; Auxiliary Activitys (AA) in 2 proteins; Carbohydrate-Binding Modules (CBM) in 9 proteins

GH3
  V8U11_11610 (NagZ) [WWZ16823.1]
  V8U11_07620 (BglX) [WWZ15024.1]
GH13
  V8U11_15860 (TreS) [WWZ16592.1]
  V8U11_15855 [WWZ16591.1]
  V8U11_15895 [WWZ16599.1]
  V8U11_26600 (TreC) [WWZ12375.1]
GH15
  V8U11_22840 [WWZ11667.1]
GH17
  V8U11_10125 [WWZ15508.1]
GH17+GT2
  V8U11_05770 [WWZ14699.1]
GH18
  V8U11_18620 [WWZ10868.1]
GH18+CBM12
  V8U11_12080 [WWZ15872.1]
GH19
  V8U11_19390 [WWZ11020.1]
  V8U11_06805 [WWZ14871.1]
  V8U11_07030 [WWZ14915.1]
GH23
  V8U11_10880 [WWZ15650.1]
  V8U11_11545 [WWZ15782.1]
  V8U11_05330 (MltF) [WWZ14612.1]
  V8U11_23705 [WWZ11825.1]
  V8U11_06080 [WWZ14751.1]
GH23+CBM50+CBM50
  V8U11_15260 [WWZ16477.1]
GH39
  V8U11_28320 [WWZ12695.1]
GH50
  V8U11_07290 [WWZ14963.1]
GH68
  V8U11_26915 [WWZ12435.1]
GH73
  V8U11_09610 (FlgJ) [WWZ15406.1]
GH77
  V8U11_15900 (MalQ) [WWZ16600.1]
GH102
  V8U11_30745 [WWZ13152.1]
GH103
  V8U11_29170 (MltB) [WWZ12855.1]
  V8U11_29135 [WWZ12848.1]
GH186
  V8U11_05525 [WWZ14650.1]
  V8U11_02085 [WWZ13996.1]
GHnc
  V8U11_08285 [WWZ15150.1]
  V8U11_16680 [WWZ16853.1]
  V8U11_21065 [WWZ11333.1]
  V8U11_10610 (MltG) [WWZ15599.1]
  V8U11_29165 [WWZ12854.1]
GT2
  V8U11_16860 (ArnC) [WWZ10530.1]
  V8U11_23840 [WWZ11852.1]
  V8U11_26465 [WWZ12348.1]
  V8U11_05120 (Alg8) [WWZ16787.1]
  V8U11_02390 [WWZ14056.1]
  V8U11_17825 [WWZ10710.1]
  V8U11_02090 (MdoH) [WWZ13997.1]
  V8U11_28300 [WWZ16925.1]
  V8U11_00910 (PgaC) [WWZ13773.1]
  V8U11_16630 [WWZ16741.1]
  V8U11_16625 [WWZ16740.1]
GT2+GT2
  V8U11_09665 [WWZ15417.1]
  V8U11_09625 [WWZ15409.1]
GT4
  V8U11_23835 [WWZ11851.1]
  V8U11_32790 [WWZ13537.1]
  V8U11_04710 [WWZ14491.1]
  V8U11_02560 [WWZ14090.1]
  V8U11_02585 [WWZ14095.1]
  V8U11_28325 [WWZ12696.1]
  V8U11_32785 [WWZ13536.1]
  V8U11_16640 [WWZ16743.1]
  V8U11_25855 [WWZ12232.1]
  V8U11_23830 [WWZ11850.1]
  V8U11_28330 [WWZ12697.1]
  V8U11_32820 [WWZ13543.1]
  V8U11_32830 [WWZ13545.1]
  V8U11_32825 [WWZ13544.1]
  V8U11_02530 [WWZ14084.1]
  V8U11_28315 [WWZ12694.1]
GT5
  V8U11_15910 (GlgA) [WWZ16602.1]
GT9
  V8U11_02520 (WaaF) [WWZ14082.1]
  V8U11_02525 (WaaC) [WWZ14083.1]
GT19
  V8U11_06455 (LpxB) [WWZ16798.1]
GT28
  V8U11_27145 (MurG) [WWZ12479.1]
GT30
  V8U11_02645 (WaaA) [WWZ14106.1]
GT35
  V8U11_01970 [WWZ13974.1]
GT51
  V8U11_28105 (MrcB) [WWZ12654.1]
  V8U11_31060 (MtgA) [WWZ13212.1]
  V8U11_02240 [WWZ16769.1]
  V8U11_03365 (PbpC) [WWZ16778.1]
GT73
  V8U11_30165 (fragment) [WWZ13039.1]
GT83
  V8U11_16870 (ArnT) [WWZ10532.1]
  V8U11_16845 (ArnT) [WWZ10528.1]
GT104
  V8U11_23590 (EarP) [WWZ16893.1]
GT119
  V8U11_29175 (RodA) [WWZ16930.1]
  V8U11_27150 (FtsW) [WWZ16915.1]
GT121
  V8U11_02595 [WWZ14097.1]
  V8U11_16635 [WWZ16742.1]
GTnc
  V8U11_18750 [WWZ10893.1]
  V8U11_02575 [WWZ14093.1]
PL5
  V8U11_05090 [WWZ14566.1]
PL7
  V8U11_30685 [WWZ13140.1]
CE4
  V8U11_24155 (PuuE) [WWZ11912.1]
CE4+GH153
  V8U11_00905 (PgaB) [WWZ13772.1]
CE9
  V8U11_05360 (NagA) [WWZ14618.1]
CE11
  V8U11_27115 (LpxC) [WWZ12473.1]
AA10
  V8U11_18625 [WWZ10869.1]
  V8U11_12075 [WWZ15871.1]
CBM48+GH13
  V8U11_15885 (GlgX) [WWZ16597.1]
  V8U11_15905 (TreZ) [WWZ16601.1]
  V8U11_15865 (GlgB) [WWZ16593.1]
CBM50
  V8U11_02795 [WWZ14134.1]
  V8U11_00110 [WWZ13620.1]
  V8U11_06540 [WWZ14820.1]
  V8U11_01540 (LysM) [WWZ13893.1]